A KEGG organism pathway
Organism: Streptomyces griseorubiginosus (Prokaryotes > Bacteria > Actinomycetota > Streptomyces)
Projected from a reference pathway through KEGG orthologs, so not all of it need apply to this organism.

Reaction sequence 1:
Step 1: D-Glucose 1-phosphate => dTDP-glucose. dTTP + D-Glucose 1-phosphate <=> Diphosphate + dTDP-glucose (R02328, EC 2.7.7.24). Catalysed by glucose-1-phosphate thymidylyltransferase: rmlA (DWG14_05576).
Step 2: dTDP-glucose => dTDP-4-oxo-6-deoxy-D-glucose. dTDP-glucose <=> dTDP-4-oxo-6-deoxy-D-glucose + H2O (R06513, EC 4.2.1.46). Catalysed by dTDP-glucose 4,6-dehydratase: strE_1 (DWG14_01331), strE_2 (DWG14_05577).
Step 3: dTDP-4-oxo-6-deoxy-D-glucose <=> dTDP-4-dehydro-beta-L-rhamnose (R06514, EC 5.1.3.13). Catalysed by dTDP-4-dehydrorhamnose 3,5-epimerase: rmlC (DWG14_01264), strM (DWG14_05580).
Step 4: dTDP-4-dehydro-beta-L-rhamnose => dTDP-L-rhamnose. dTDP-L-rhamnose + NADP+ <=> dTDP-4-dehydro-beta-L-rhamnose + NADPH + H+ (R02777, EC 1.1.1.133). Catalysed by dTDP-4-dehydrorhamnose reductase: strL (DWG14_05578).

Further reactions:
* dTDP-6-deoxy-beta-L-talose <=> dTDP-L-rhamnose (R10279, EC 5.1.3.25). Catalysed by dTDP-L-rhamnose 4-epimerase: wbiB (DWG14_01856).

The pathway described above: Polyketide sugar unit biosynthesis - Streptomyces griseorubiginosus
KEGG pathway sge00523
Class: Metabolism > Metabolism of terpenoids and polyketides

Modules complete in this genome:
* dTDP-L-Rha biosynthesis, Glc-1P => dTDP-L-Rha (M00793)
